Organism: Faecalibacterium prausnitzii A2165, genome GCF_002734145.1 (Clostridia); 3 of 5 orthologous groups of one pathway present.

- DeoD, Purine-nucleoside phosphorylase (COG0813; EC 2.4.2.1): CG447_RS13210 (WP_035393670.1, 239 aa)
- Apt, Adenine/guanine phosphoribosyltransferases (COG0503; EC 2.4.2.7): CG447_RS03985 (WP_005933386.1, 179 aa), CG447_RS05370 (WP_035394911.1, 197 aa)
- HptA, Hypoxanthine-guanine phosphoribosyltransferase (COG0634; EC 2.4.2.8): CG447_RS14545 (WP_005931845.1, 181 aa)
Not found in this genome: XapA (COG0005), Hpt1 (COG2236)

Pathway or system: Purine salvage.
